L-citrulline degradation

Organism: Lactococcus lactis 1064-C11
Source: Lactococcus_lactis_1064_C11_PGDB PathoLogic 1.0 (computationally predicted pathway/genome database)

Identifier: CITRULLINE-DEG-PWY
Pathway class: Other Amino Acid Degradation
Part of: L-arginine degradation V (arginine deiminase pathway)
Linked pathways: L-citrulline -> L-arginine degradation V (arginine deiminase pathway)
Evidence: computational

Reactions in order:
1. H+ + L-citrulline + phosphate <=> L-ornithine + carbamoyl phosphate (EC 2.1.3.3; ORNCARBAMTRANSFER-RXN)
   enzyme: Ornithine carbamoyltransferase, catabolic, encoded by arcB_1 (PPHIGDPK_01683), arcB_2 (PPHIGDPK_01999)
2. carbamoyl phosphate + ADP <=> carbamate + ATP (EC 2.7.2; RXN-14196)
   part of the overall reaction ammonium + hydrogencarbonate + ATP <=> carbamoyl phosphate + ADP + H2O + H+
   enzyme: Carbamate kinase 1, encoded by arcC1_2 (PPHIGDPK_01680), arcC1_3 (PPHIGDPK_01681), arcC1_1 (PPHIGDPK_00395)
3. carbamate + 2 H+ => CO2 + ammonium (EC 4.2.1.104; RXN0-5222; spontaneous)

Genes (5): arcB_1, arcB_2, arcC1_2, arcC1_3, arcC1_1
